Organism: Chlamydomonas reinhardtii
Source: MapMan bin assignment (PLAZA 5.0)

Genes assigned to this bin (1):
- CHLRE_06g283750v5 (uncharacterized protein)

MapMan bin: Coenzyme metabolism > prenylquinone biosynthesis > plastoquinone biosynthesis > homogentisate solanesyltransferase (HST)
Identifier: 7.8.4.1
Parent bin: Coenzyme metabolism > prenylquinone biosynthesis > plastoquinone biosynthesis
